Glycine biosynthesis in Oceanobacillus zhaokaii

Class: Amino-acid biosynthesis. Proteins placed by automatic annotation (unreviewed entries).

Sub-pathway: glycine from L-serine
Step 1 of 1: glycine hydroxymethyltransferase (EC 2.1.2.1). Genes: glyA (CUC15_17555, A0A345PKV3)
  (6R)-5,10-methylene-5,6,7,8-tetrahydrofolate + glycine + H2O = (6S)-5,6,7,8-tetrahydrofolate + L-serine [RHEA:15481]
